Path2Models BMID000000141043: Tropane, piperidine and pyridine alkaloid biosynthesis
Organism: Pantoea vagans (strain C9-1)
3 reactions and 4 genes.
The model assigns no subsystems; reactions are grouped by the KEGG pathway of their KEGG reaction, so a group may be only a fragment of its pathway. Arrows are two-way because the pipeline did not curate directions.

1. L-lysine carboxy-lyase (cadaverine-forming), EC 4.1.1.18
   H(+) + L-lysinium(1+) <=> CO(2) + cadaverine  (intracellular)
   Genes: Pvag_0219

2. L-Phenylalanine:2-oxoglutarate aminotransferase, EC 2.6.1.1, 2.6.1.24, 2.6.1.42, 2.6.1.5, 2.6.1.57, 2.6.1.58, 2.6.1.60, 2.6.1.7, 2.6.1.9
   2-oxoglutarate + L-phenylalanine <=> keto-phenylpyruvate + L-glutamate  (intracellular)
   Genes: Pvag_3525 or Pvag_1953 or Pvag_0754

3. L-phenylalanine:pyruvate aminotransferase, EC 2.6.1.58
   pyruvate + L-phenylalanine <=> keto-phenylpyruvate + L-alanine zwitterion  (intracellular)
   Genes: Pvag_0754 or Pvag_1953 or Pvag_3525